L-proline degradation into L-glutamate in Terrihabitans soli

Class: Amino-acid degradation. Proteins placed by automatic annotation (unreviewed entries).

Sub-pathway: L-glutamate from L-proline
Step 2 of 2: L-glutamate gamma-semialdehyde dehydrogenase (EC 1.2.1.88); proline dehydrogenase (EC 1.5.5.2). Genes: IZ6_05200 (A0A6S6QPT4)
  L-glutamate 5-semialdehyde + NAD(+) + H2O = L-glutamate + NADH + 2 H(+) [RHEA:30235]
  L-proline + a quinone = (S)-1-pyrroline-5-carboxylate + a quinol + H(+) [RHEA:23784]
